Ascorbate and aldarate metabolism - Corynebacterium accolens
KEGG pathway cacc00053
Organism: Corynebacterium accolens (Prokaryotes > Bacteria > Actinomycetota > Corynebacterium)
Genes are placed on KEGG's reference pathway by orthology. The organism may not use every step.
Class: Metabolism > Carbohydrate metabolism

Reactions:
  UDP-glucose => UDP-glucuronate. UDP-glucose + H2O + 2 NAD+ <=> UDP-glucuronate + 2 NADH + 2 H+ (R00286, EC 1.1.1.22). Catalysed by UDPglucose 6-dehydrogenase: tuaD (CACC_10790).
  Ascorbate => L-Ascorbate 6-phosphate. Protein N(pi)-phospho-L-histidine + Ascorbate <=> Protein histidine + L-Ascorbate 6-phosphate (R07671, EC 2.7.1.194). Catalysed by ascorbate PTS system EIIA or EIIAB component: ulaC (CACC_10900); ascorbate PTS system EIIC component: ulaA (CACC_10895).
